Target: ptchd1
Organism: Mus musculus (translated from human by orthology)
Evidence: text mining, prediction, high-throughput screens or automatic expansion of pathway diagrams; not curated as such by hand
Identifier: Q14B62
Protein name: Patched domain-containing protein 1

Text-mined or predicted regulation:
Transcription factors without a cited paper, each regulates transcription of ptchd1: Cebpa, Ctcf, Egr1, Foxa1, Foxp1, Tal1, Tfap2c [PAZAR, DoRothEA confidence D]; Mbd2 [ReMap, DoRothEA confidence D]